Pathway: Carbon fixation in photosynthetic organisms - Coenobita brevimanus (land hermit crab)
KEGG pathway cbrm00710
Organism: Coenobita brevimanus (land hermit crab)
The steps and any description are KEGG's general ones. This genome's genes are matched to them by orthology.
Only part of this genome's gene assignments is listed here.
Class: Metabolism > Energy metabolism

Reactions:
Oxaloacetate => (S)-Malate. (S)-Malate + NAD+ <=> Oxaloacetate + NADH + H+ (R00342, EC 1.1.1.37). Catalysed by malate dehydrogenase: Mdh2 (145399825).
